MapMan bin: Chromatin organisation > histone chaperone activities > histone chaperone (NRP)
Species: Populus trichocarpa
Database: MapMan bin assignment (PLAZA 5.0)
Identifier: 12.2.7
Parent bin: Chromatin organisation > histone chaperone activities

Genes assigned to this bin (4):
LOC18105796, LOC7483434, LOC7495963, Potri.004G128701
